Pinene, camphor and geraniol degradation - Pseudobacter ginsenosidimutans
KEGG pathway pgo00907
Organism: Pseudobacter ginsenosidimutans (Prokaryotes > Bacteria > Bacteroidota > Pseudobacter)
Derived from the reference map by orthology, which does not show that the pathway is active here.
Class: Metabolism > Metabolism of terpenoids and polyketides

Reactions
3-Hydroxy-3-(4-methylpent-3-en-1-yl)glutaryl-CoA => 7-Methyl-3-oxo-6-octenoyl-CoA. 3-Hydroxy-3-(4-methylpent-3-en-1-yl)glutaryl-CoA <=> 7-Methyl-3-oxo-6-octenoyl-CoA + Acetate (R08090, EC 4.1.3.4). Catalysed by hydroxymethylglutaryl-CoA lyase: FSB84_25680.
7-Methyl-3-oxo-6-octenoyl-CoA => 5-Methylhex-4-enoyl-CoA. 7-Methyl-3-oxo-6-octenoyl-CoA + CoA <=> 5-Methylhex-4-enoyl-CoA + Acetyl-CoA (R08091, EC 2.3.1.16). Catalysed by acetyl-CoA acyltransferase: FSB84_10965.
5-Methyl-3-oxo-4-hexenoyl-CoA => 3-Methylcrotonyl-CoA. 5-Methyl-3-oxo-4-hexenoyl-CoA + CoA <=> 3-Methylcrotonyl-CoA + Acetyl-CoA (R08095, EC 2.3.1.16). Catalysed by acetyl-CoA acyltransferase: FSB84_10965.
